Organism: Caulobacter mirabilis. Proteins placed by automatic annotation (unreviewed entries).

Member: glycine hydroxymethyltransferase (EC 2.1.2.1); D-alanine 2-hydroxymethyltransferase (EC 2.1.2.7). Genes: glyA (CSW64_10290, A0A2D2AXR4)
  (6R)-5,10-methylene-5,6,7,8-tetrahydrofolate + glycine + H2O = (6S)-5,6,7,8-tetrahydrofolate + L-serine [RHEA:15481]
  (6R)-5,10-methylene-5,6,7,8-tetrahydrofolate + D-alanine + H2O = 2-methylserine + (6S)-5,6,7,8-tetrahydrofolate [RHEA:10064]
Member: methylenetetrahydrofolate reductase (NADH) (EC 1.5.1.54); methylenetetrahydrofolate reductase [NAD(P)H] (EC 1.5.1.20). Genes: metF (CSW64_07060, A0A2D2AW06)
  (6S)-5-methyl-5,6,7,8-tetrahydrofolate + NAD(+) = (6R)-5,10-methylene-5,6,7,8-tetrahydrofolate + NADH + H(+) [RHEA:19821]
Member: methylenetetrahydrofolate dehydrogenase (NADP(+)) (EC 1.5.1.5); methenyltetrahydrofolate cyclohydrolase (EC 3.5.4.9). Genes: folD (CSW64_08155, A0A2D2AWR2)
  (6R)-5,10-methylene-5,6,7,8-tetrahydrofolate + NADP(+) = (6R)-5,10-methenyltetrahydrofolate + NADPH [RHEA:22812]
  (6R)-5,10-methenyltetrahydrofolate + H2O = (6R)-10-formyltetrahydrofolate + H(+) [RHEA:23700]

Pathway: tetrahydrofolate interconversion (one-carbon metabolism) in Caulobacter mirabilis.
